Pyrimidine metabolism - Thermodesulfobacterium geofontis
KEGG pathway top00240
Organism: Thermodesulfobacterium geofontis (Prokaryotes > Bacteria > Thermodesulfobacteriota > Thermodesulfobacterium)
The steps and any description are KEGG's general ones. This genome's genes are matched to them by orthology.
Class: Metabolism > Nucleotide metabolism

[Pyrimidine ribonucleotide biosynthesis, UMP => UDP/UTP,CDP/CTP (module M00052, complete in this genome)]
1) UMP <=> UDP. ATP + UMP <=> ADP + UDP (R00158, EC 2.7.4.22). Catalysed by uridylate kinase: TOPB45_1017.
2) UDP <=> UTP. ATP + UDP <=> ADP + UTP (R00156, EC 2.7.4.6). Catalysed by nucleoside-diphosphate kinase: TOPB45_1011.
3) UTP => CTP. ATP + UTP + Ammonia <=> ADP + Orthophosphate + CTP (R00571, EC 6.3.4.2). Catalysed by CTP synthase: TOPB45_1589. Alternatively: ATP + UTP + L-Glutamine + H2O <=> ADP + Orthophosphate + CTP + L-Glutamate (R00573, EC 6.3.4.2). Catalysed by CTP synthase: TOPB45_1589.
4) CTP <=> CDP. ATP + CDP <=> ADP + CTP (R00570, EC 2.7.4.6). Catalysed by nucleoside-diphosphate kinase: TOPB45_1011.

[De novo pyrimidine biosynthesis, glutamine (+ PRPP) => UMP (module M00051, partly present)]
1) L-Glutamine => Carbamoyl phosphate. 2 ATP + L-Glutamine + HCO3- + H2O <=> 2 ADP + Orthophosphate + L-Glutamate + Carbamoyl phosphate (R00575, EC 6.3.5.5). Catalysed by carbamoyl-phosphate synthase large subunit: TOPB45_1276; carbamoyl-phosphate synthase small subunit: TOPB45_0533.
2) Carbamoyl phosphate => N-Carbamoyl-L-aspartate. Carbamoyl phosphate + L-Aspartate <=> Orthophosphate + N-Carbamoyl-L-aspartate (R01397, EC 2.1.3.2). Catalysed by aspartate carbamoyltransferase catalytic subunit: TOPB45_0261.
3) N-Carbamoyl-L-aspartate <=> (S)-Dihydroorotate. (S)-Dihydroorotate + H2O <=> N-Carbamoyl-L-aspartate (R01993, EC 3.5.2.3). Catalysed by dihydroorotase: TOPB45_0262.
4) (S)-Dihydroorotate <=> Orotate. (S)-Dihydroorotate + NAD+ <=> Orotate + H+ + NADH (R01869, EC 1.3.1.14). Catalysed by dihydroorotate dehydrogenase electron transfer subunit: TOPB45_0957; dihydroorotate dehydrogenase (NAD+) catalytic subunit: TOPB45_0956.
5) Orotate + 5-Phospho-alpha-D-ribose 1-diphosphate <=> Orotidine 5'-phosphate. Orotidine 5'-phosphate + Diphosphate <=> Orotate + 5-Phospho-alpha-D-ribose 1-diphosphate (R01870, EC 2.4.2.10). Catalysed by orotate phosphoribosyltransferase: TOPB45_0524.
6) Orotidine 5'-phosphate => UMP. Orotidine 5'-phosphate <=> UMP + CO2 (R00965, EC 4.1.1.23). Catalysed by orotidine-5'-phosphate decarboxylase: TOPB45_1197.

[Pyrimidine deoxyribonucleotide biosynthesis, UDP => dTTP (module M00938, partly present)]
1) UDP => dUDP. dUDP + Thioredoxin disulfide + H2O <=> Thioredoxin + UDP (R02018, EC 1.17.4.1). Catalysed by ribonucleoside-diphosphate reductase alpha chain: TOPB45_0985.
2) dUDP <=> dUTP. ATP + dUDP <=> ADP + dUTP (R02331, EC 2.7.4.6). Catalysed by nucleoside-diphosphate kinase: TOPB45_1011.
3) dUTP => dUMP. dUTP + H2O <=> dUMP + Diphosphate (R02100, EC 3.6.1.23). Catalysed by dUTP diphosphatase: TOPB45_1520.
4) dUMP => dTMP. dUMP + 5,10-Methylenetetrahydrofolate <=> Dihydrofolate + dTMP (R02101, EC 2.1.1.45). Catalysed by thymidylate synthase: TOPB45_0290.
5) dTMP => dTDP. ATP + dTMP <=> ADP + dTDP (R02094, EC 2.7.4.9). Catalysed by dTMP kinase: TOPB45_0197.
6) dTDP <=> dTTP. ATP + dTDP <=> ADP + dTTP (R02093, EC 2.7.4.6). Catalysed by nucleoside-diphosphate kinase: TOPB45_1011.

[Deoxyribonucleotide biosynthesis, ADP/GDP/CDP/UDP => dATP/dGTP/dCTP/dUTP (module M00053, partly present)]
1) ADP => dADP. dADP + Thioredoxin disulfide + H2O <=> Thioredoxin + ADP (R02017, EC 1.17.4.1). Catalysed by ribonucleoside-diphosphate reductase alpha chain: TOPB45_0985.
2) dADP => dATP. ATP + dADP <=> ADP + dATP (R01137, EC 2.7.4.6). Catalysed by nucleoside-diphosphate kinase: TOPB45_1011.
3) New starting compound: GDP => dGDP. dGDP + Thioredoxin disulfide + H2O <=> GDP + Thioredoxin (R02019, EC 1.17.4.1). Catalysed by ribonucleoside-diphosphate reductase alpha chain: TOPB45_0985.
4) dGDP => dGTP. ATP + dGDP <=> ADP + dGTP (R01857, EC 2.7.4.6). Catalysed by nucleoside-diphosphate kinase: TOPB45_1011.
5) New starting compound: CDP => dCDP. dCDP + Thioredoxin disulfide + H2O <=> Thioredoxin + CDP (R02024, EC 1.17.4.1). Catalysed by ribonucleoside-diphosphate reductase alpha chain: TOPB45_0985.
6) dCDP <=> dCTP. ATP + dCDP <=> ADP + dCTP (R02326, EC 2.7.4.6). Catalysed by nucleoside-diphosphate kinase: TOPB45_1011.
7) New starting compound: UDP => dUDP. Reaction R02018 (TOPB45_0985), as in step 1 of module M00938.
8) dUDP <=> dUTP. Reaction R02331 (TOPB45_1011), as in step 2 of module M00938.

[Further reactions]
- Uracil => UMP. UMP + Diphosphate <=> Uracil + 5-Phospho-alpha-D-ribose 1-diphosphate (R00966, EC 2.4.2.9). Catalysed by pyrimidine operon attenuation protein / uracil phosphoribosyltransferase: TOPB45_0285.
- UMP => Uridine. UMP + H2O <=> Uridine + Orthophosphate (R00963, EC 3.1.3.5). Catalysed by 5'/3'-nucleotidase: TOPB45_0530.
- dUMP => dUDP. ATP + dUMP <=> ADP + dUDP (R02098, EC 2.7.4.9). Catalysed by dTMP kinase: TOPB45_0197.
- dUMP => Deoxyuridine. dUMP + H2O <=> Deoxyuridine + Orthophosphate (R02102, EC 3.1.3.5). Catalysed by 5'/3'-nucleotidase: TOPB45_0530.
- dTMP => Thymidine. dTMP + H2O <=> Thymidine + Orthophosphate (R01569, EC 3.1.3.5). Catalysed by 5'/3'-nucleotidase: TOPB45_0530.
- dTTP => dTMP. dTTP + H2O <=> dTMP + Diphosphate (R11323, EC 3.6.1.9). Catalysed by nucleoside triphosphate diphosphatase: TOPB45_1289.
- UTP => UMP. UTP + H2O <=> UMP + Diphosphate (R00662, EC 3.6.1.9). Catalysed by nucleoside triphosphate diphosphatase: TOPB45_1289.
- CTP => CMP. CTP + H2O <=> CMP + Diphosphate (R00515, EC 3.6.1.9). Catalysed by nucleoside triphosphate diphosphatase: TOPB45_1289.
- CMP => Cytidine. CMP + H2O <=> Cytidine + Orthophosphate (R00511, EC 3.1.3.5). Catalysed by 5'/3'-nucleotidase: TOPB45_0530.
- CMP <=> CDP. ATP + CMP <=> ADP + CDP (R00512, EC 2.7.4.25). Catalysed by CMP/dCMP kinase: TOPB45_1382.
- dCMP => dUMP. dCMP + H2O <=> dUMP + Ammonia (R01663, EC 3.5.4.12). Catalysed by dCMP deaminase: TOPB45_0742.
- dCMP => Deoxycytidine. dCMP + H2O <=> Deoxycytidine + Orthophosphate (R01664, EC 3.1.3.5). Catalysed by 5'/3'-nucleotidase: TOPB45_0530.
- dCMP <=> dCDP. ATP + dCMP <=> ADP + dCDP (R01665, EC 2.7.4.25). Catalysed by CMP/dCMP kinase: TOPB45_1382.
- 2'-Deoxy-5-hydroxymethylcytidine-5'-diphosphate => 2'-Deoxy-5-hydroxymethylcytidine-5'-triphosphate. 2'-Deoxy-5-hydroxymethylcytidine-5'-diphosphate + ATP <=> 2'-Deoxy-5-hydroxymethylcytidine-5'-triphosphate + ADP (R00139, EC 2.7.4.6). Catalysed by nucleoside-diphosphate kinase: TOPB45_1011.
- 2',3'-Cyclic UMP => 3'-UMP. 2',3'-Cyclic UMP + H2O <=> 3'-UMP (R03538, EC 3.1.4.16). Catalysed by 2',3'-cyclic-nucleotide 2'-phosphodiesterase: TOPB45_1595.
- 3'-UMP => Uridine. 3'-UMP + H2O <=> Uridine + Orthophosphate (R01877, EC 3.1.3.6). Catalysed by 5'/3'-nucleotidase: TOPB45_0530.
- 2',3'-Cyclic CMP => 3'-CMP. 2',3'-Cyclic CMP + H2O <=> 3'-CMP (R03929, EC 3.1.4.16). Catalysed by 2',3'-cyclic-nucleotide 2'-phosphodiesterase: TOPB45_1595.
- 3'-CMP => Cytidine. 3'-CMP + H2O <=> Cytidine + Orthophosphate (R02370, EC 3.1.3.6). Catalysed by 5'/3'-nucleotidase: TOPB45_0530.

[Modules complete in this genome]
- Pyrimidine ribonucleotide biosynthesis, UMP => UDP/UTP,CDP/CTP (M00052)
